Amino acid metabolism > biosynthesis
Aquilegia oxysepala, MapMan bin assignment (PLAZA 5.0)

Identifier: 4.1
Parent bin: Amino acid metabolism
Child terms with annotated genes: Amino acid metabolism > biosynthesis > glutamate family (41); Amino acid metabolism > biosynthesis > aspartate family (61); Amino acid metabolism > biosynthesis > pyruvate family (18); Amino acid metabolism > biosynthesis > serine family (12); Amino acid metabolism > biosynthesis > shikimate family (45)

Amino acid metabolism > biosynthesis > glutamate family (41):
Aqoxy144s011, Aqoxy1G00632, Aqoxy1G00830, Aqoxy1G00845, Aqoxy1G01679, Aqoxy1G01846, Aqoxy1G01976, Aqoxy1G02396, Aqoxy2G00325, Aqoxy2G02034, Aqoxy2G02350, Aqoxy2G03389, Aqoxy2G03781, Aqoxy35s001, Aqoxy3G01162, Aqoxy3G02383, Aqoxy3G03819, Aqoxy3G04137, Aqoxy3G04142, Aqoxy3G04158, Aqoxy3G04160, Aqoxy3G04161, Aqoxy4G00719, Aqoxy4G01210, Aqoxy5G00324,
Aqoxy5G01421, Aqoxy5G01587, Aqoxy5G02121, Aqoxy5G02379, Aqoxy6G00120, Aqoxy6G00868, Aqoxy6G01195, Aqoxy6G01297, Aqoxy6G01376, Aqoxy6G01963, Aqoxy6G02588, Aqoxy6G02806, Aqoxy7G00406, Aqoxy7G00983, Aqoxy7G01020, Aqoxy7G03930

Amino acid metabolism > biosynthesis > aspartate family (61):
Aqoxy7G02353, Aqoxy5G02966, Aqoxy4G02219, Aqoxy167s001, Aqoxy5G01458, Aqoxy4G02506, Aqoxy5G00424, Aqoxy7G01409, Aqoxy5G00835, Aqoxy2G00595, Aqoxy6G00802, Aqoxy6G00017, Aqoxy5G02471, Aqoxy5G01158, Aqoxy4G03017, Aqoxy2G03779, Aqoxy4G00736, Aqoxy1G03163, Aqoxy2G00577, Aqoxy1G01059, Aqoxy2G03438, Aqoxy1G00243, Aqoxy2G01924, Aqoxy3G02388, Aqoxy2G03462,
Aqoxy7G03109, Aqoxy1G02381, Aqoxy7G01127, Aqoxy2G00352, Aqoxy7G04074, Aqoxy2G03110, Aqoxy5G00561, Aqoxy1G03498, Aqoxy7G01096, Aqoxy1G03502, Aqoxy4G00412, Aqoxy6G02338, Aqoxy2G00600, Aqoxy3G00793, Aqoxy5G02658, Aqoxy7G01411, Aqoxy3G00597, Aqoxy7G00589, Aqoxy7G01090, Aqoxy1G01703, Aqoxy7G01023, Aqoxy3G00741, Aqoxy3G00171, Aqoxy4G00995, Aqoxy7G03851,
Aqoxy5G02610, Aqoxy7G02277, Aqoxy3G03953, Aqoxy2G00323, Aqoxy3G03735, Aqoxy7G03282, Aqoxy7G00607, Aqoxy2G03461, Aqoxy6G01748, Aqoxy3G03468, Aqoxy6G01744

Amino acid metabolism > biosynthesis > pyruvate family (18):
Aqoxy1G00243 Aqoxy1G01546 Aqoxy1G03163 Aqoxy1G03498 Aqoxy2G03779 Aqoxy3G00597 Aqoxy4G00412 Aqoxy5G00139 Aqoxy5G00561 Aqoxy5G02610 Aqoxy6G02753 Aqoxy7G00120 Aqoxy7G00694 Aqoxy7G00850 Aqoxy7G00931 Aqoxy7G01409 Aqoxy7G01411 Aqoxy7G04074

Amino acid metabolism > biosynthesis > serine family (12):
Aqoxy1G00525, Aqoxy2G02475, Aqoxy2G03394, Aqoxy2G03925, Aqoxy2G04136, Aqoxy3G03694, Aqoxy4G02246, Aqoxy5G01152, Aqoxy6G00150, Aqoxy6G01700, Aqoxy7G01252, Aqoxy7G03179

Amino acid metabolism > biosynthesis > shikimate family (45):
Aqoxy144s010, Aqoxy1G00935, Aqoxy1G01249, Aqoxy1G02073, Aqoxy1G02094, Aqoxy1G03310, Aqoxy1G03320, Aqoxy1G04276, Aqoxy248s001, Aqoxy2G00767, Aqoxy2G01239, Aqoxy2G03134, Aqoxy2G03136, Aqoxy2G03505, Aqoxy2G03508, Aqoxy2G03509, Aqoxy332s005, Aqoxy3G01070, Aqoxy3G01284, Aqoxy3G02447, Aqoxy3G03536, Aqoxy3G04109, Aqoxy444s001, Aqoxy4G00361, Aqoxy4G01870,
Aqoxy4G02022, Aqoxy4G02536, Aqoxy4G02621, Aqoxy52s006, Aqoxy5G00369, Aqoxy5G00631, Aqoxy5G00632, Aqoxy5G01869, Aqoxy5G02618, Aqoxy5G03614, Aqoxy5G03936, Aqoxy5G03937, Aqoxy6G00470, Aqoxy6G00741, Aqoxy6G00743, Aqoxy7G00450, Aqoxy7G00661, Aqoxy7G03065, Aqoxy7G03067, Aqoxy7G04094
